L-proline biosynthesis in Dysgonomonas gadei ATCC BAA-286

Class: Amino-acid biosynthesis. Proteins placed by automatic annotation (unreviewed entries).

Sub-pathway: L-glutamate 5-semialdehyde from L-glutamate
Step 1 of 2: glutamate 5-kinase (EC 2.7.2.11). Genes: proB (HMPREF9455_02875, F5J0K8)
  L-glutamate + ATP = L-glutamyl 5-phosphate + ADP [RHEA:14877]
Step 2 of 2: glutamate-5-semialdehyde dehydrogenase (EC 1.2.1.41). Genes: proA (HMPREF9455_02876, F5J0K9)
  L-glutamate 5-semialdehyde + phosphate + NADP(+) = L-glutamyl 5-phosphate + NADPH + H(+) [RHEA:19541]

Sub-pathway: L-proline from L-glutamate 5-semialdehyde
Step 1 of 1: pyrroline-5-carboxylate reductase (EC 1.5.1.2). Genes: proC (HMPREF9455_00170, F5ISV3)
  L-proline + NADP(+) = (S)-1-pyrroline-5-carboxylate + NADPH + 2 H(+) [RHEA:14109]
  L-proline + NAD(+) = (S)-1-pyrroline-5-carboxylate + NADH + 2 H(+) [RHEA:14105]
